Lipoprotein biosynthesis (signal peptide cleavage) in Corynebacterium phoceense

Class: Protein modification. Proteins placed by automatic annotation (unreviewed entries).

Other members. Genes: lspA (EJK80_00830, A0A540RA88)
